# RNA > regulation of transcription > C2C2(Zn) DOF zinc finger family

Organism: Eucalyptus grandis
Source: MapMan bin assignment (MapMan 3, Phytozome 201)

Genes assigned to this bin (26):
- LOC104441630 (dof zinc finger protein DOF1.8)
- LOC104425307 (cyclic dof factor 3)
- LOC104420893 (dof zinc finger protein DOF3.6)
- LOC104441041 (dof zinc finger protein DOF3.6)
- LOC104437605 (dof zinc finger protein DOF1.8)
- LOC104418343 (dof zinc finger protein DOF5.7)
- LOC104426476 (dof zinc finger protein DOF2.4)
- EUGRSUZ_K02841
- LOC104425980 (cyclic dof factor 3)
- LOC104440901 (dof zinc finger protein DOF1.5)
- LOC104416758 (dof zinc finger protein DOF3.4)
- LOC104423038 (dof zinc finger protein DOF3.1)
- EUGRSUZ_F02725
- LOC104443348 (dof zinc finger protein DOF2.5)
- LOC104445259 (dof zinc finger protein DOF1.4)
- LOC104453941 (cyclic dof factor 1)
- LOC104449949 (dof zinc finger protein DOF1.7)
- LOC104436502 (dof zinc finger protein DOF2.4)
- LOC104440999 (dof zinc finger protein DOF4.4)
- XM_030627024.1
- LOC104447770 (dof zinc finger protein DOF1.7)
- LOC104432838 (dof zinc finger protein DOF2.1)
- LOC104424530 (dof zinc finger protein DOF4.6)
- LOC104421692 (dof zinc finger protein DOF5.3)
- LOC104457258 (dof zinc finger protein DOF2.4)
- LOC104419830 (cyclic dof factor 3)

Identifier: 27.3.8
Parent bin: RNA > regulation of transcription
